EMBL GEMs Microbacterium hydrocarbonoxydans SA35: Lipopolysaccharide Biosynthesis / Recycling
Organism: Microbacterium hydrocarbonoxydans SA35
4 reactions.
The model file names no subsystems; reactions are grouped by the subsystem or pathway that their identifiers have in BiGG, VMH, KEGG or MetaCyc, so a group may be only a fragment of its pathway.

reaction | equation | compartment | EC | gene rule | PMID
Galactosyltransferase LPS O antigen biosynthesis | Undecaprenyl phosphate + UDPgalactose -> UMP + Undecaprenyl-diphosphate-galactose | cytosol | - | - | -
Rhamnosyl transferase LPS O antigen biosynthesis | DTDP-L-rhamnose + Undecaprenyl-diphosphate-galactose -> DTDP + H+ + Undecaprenyl-diphosphate-galactose-rhamnose | cytosol | - | - | -
Mannosyl transferase LPS O antigen biosynthesis | GDP-D-mannose + Undecaprenyl-diphosphate-galactose-rhamnose -> GDP + H+ + Undecaprenyl-diphosphate-galactose-rhamnose-mannose | cytosol | - | - | -
Abequosyl transferase LPS O antigen biosynthesis | Undecaprenyl-diphosphate-galactose-rhamnose-mannose + CDP-abequose -> CDP + H+ + Undecaprenyl diphosphate galactose-rhamnose-mannose-abequose | cytosol | - | - | -